A KEGG organism pathway
Organism: Pantoea anthophila (Prokaryotes > Bacteria > Enterobacteria > Pantoea)
The steps and any description are KEGG's general ones. This genome's genes are matched to them by orthology.
Only part of this genome's gene assignments is listed here.

## Reactions
L-Leucine <=> 4-Methyl-2-oxopentanoate. L-Leucine + 2-Oxoglutarate <=> 4-Methyl-2-oxopentanoate + L-Glutamate (R01090, EC 2.6.1.42). Catalysed by branched-chain amino acid aminotransferase: OJ965_03560.
Enzyme N6-(dihydrolipoyl)lysine => Enzyme N6-(lipoyl)lysine. Enzyme N6-(dihydrolipoyl)lysine + NAD+ <=> Enzyme N6-(lipoyl)lysine + NADH + H+ (R07618, EC 1.8.1.4). Catalysed by dihydrolipoyl dehydrogenase: lpdA (OJ965_17585).
2-Methylbut-2-enoyl-CoA => (2S,3S)-3-Hydroxy-2-methylbutanoyl-CoA. (2S,3S)-3-Hydroxy-2-methylbutanoyl-CoA <=> 2-Methylbut-2-enoyl-CoA + H2O (R04204, EC 4.2.1.17). Catalysed by 3-hydroxyacyl-CoA dehydrogenase / enoyl-CoA hydratase / 3-hydroxybutyryl-CoA epimerase: fadJ (OJ965_08155); 3-hydroxyacyl-CoA dehydrogenase / enoyl-CoA hydratase / 3-hydroxybutyryl-CoA epimerase / enoyl-CoA isomerase: fadB (OJ965_19905).
(2S,3S)-3-Hydroxy-2-methylbutanoyl-CoA <=> 2-Methylacetoacetyl-CoA. (2S,3S)-3-Hydroxy-2-methylbutanoyl-CoA + NAD+ <=> 2-Methylacetoacetyl-CoA + NADH + H+ (R04203, EC 1.1.1.35). Catalysed by 3-hydroxyacyl-CoA dehydrogenase / enoyl-CoA hydratase / 3-hydroxybutyryl-CoA epimerase: fadJ; 3-hydroxyacyl-CoA dehydrogenase / enoyl-CoA hydratase / 3-hydroxybutyryl-CoA epimerase / enoyl-CoA isomerase: fadB.
2-Methylacetoacetyl-CoA => Propanoyl-CoA + Acetyl-CoA. Propanoyl-CoA + Acetyl-CoA <=> CoA + 2-Methylacetoacetyl-CoA (R00927, EC 2.3.1.16). Catalysed by acetyl-CoA acyltransferase: fadI (OJ965_08150), fadA (OJ965_19910).
Acetyl-CoA <=> Acetoacetyl-CoA. 2 Acetyl-CoA <=> CoA + Acetoacetyl-CoA (R00238, EC 2.3.1.16). Catalysed by acetyl-CoA acyltransferase: fadI, fadA.
2-Methylprop-2-enoyl-CoA => (S)-3-Hydroxyisobutyryl-CoA. 2-Methylprop-2-enoyl-CoA + H2O <=> (S)-3-Hydroxyisobutyryl-CoA (R04224, EC 4.2.1.17). Catalysed by 3-hydroxyacyl-CoA dehydrogenase / enoyl-CoA hydratase / 3-hydroxybutyryl-CoA epimerase: fadJ; 3-hydroxyacyl-CoA dehydrogenase / enoyl-CoA hydratase / 3-hydroxybutyryl-CoA epimerase / enoyl-CoA isomerase: fadB.
(S)-3-Hydroxyisobutyrate <=> (S)-Methylmalonate semialdehyde. (S)-3-Hydroxyisobutyrate + NAD+ <=> (S)-Methylmalonate semialdehyde + NADH + H+ (R05066, EC 1.1.1.31). Catalysed by 3-hydroxyisobutyrate dehydrogenase: OJ965_12095.
(S)-Methylmalonate semialdehyde => Methylmalonate. (S)-Methylmalonate semialdehyde + NAD+ + H2O <=> Methylmalonate + NADH + H+ (R03869, EC 1.2.1.3). Catalysed by aldehyde dehydrogenase (NAD+): OJ965_09455.
3-Methylcrotonyl-CoA <=> 3-Hydroxyisovaleryl-CoA. 3-Hydroxyisovaleryl-CoA <=> 3-Methylcrotonyl-CoA + H2O (R04137, EC 4.2.1.17). Catalysed by 3-hydroxyacyl-CoA dehydrogenase / enoyl-CoA hydratase / 3-hydroxybutyryl-CoA epimerase: fadJ; 3-hydroxyacyl-CoA dehydrogenase / enoyl-CoA hydratase / 3-hydroxybutyryl-CoA epimerase / enoyl-CoA isomerase: fadB.
L-Valine <=> 3-Methyl-2-oxobutanoic acid. L-Valine + 2-Oxoglutarate <=> 3-Methyl-2-oxobutanoic acid + L-Glutamate (R01214, EC 2.6.1.42). Catalysed by branched-chain amino acid aminotransferase: OJ965_03560.
2-Methyl-3-oxopropanoate => Propanoyl-CoA. 2-Methyl-3-oxopropanoate + CoA + NAD+ <=> Propanoyl-CoA + CO2 + NADH + H+ (R00922, EC 1.2.1.27). Catalysed by malonate-semialdehyde dehydrogenase (acetylating) / methylmalonate-semialdehyde dehydrogenase: OJ965_03985.
L-Isoleucine <=> (S)-3-Methyl-2-oxopentanoic acid. L-Isoleucine + 2-Oxoglutarate <=> (S)-3-Methyl-2-oxopentanoic acid + L-Glutamate (R02199, EC 2.6.1.42). Catalysed by branched-chain amino acid aminotransferase: OJ965_03560.
L-3-Aminoisobutanoate <=> (S)-Methylmalonate semialdehyde. L-3-Aminoisobutanoate + 2-Oxoglutarate <=> (S)-Methylmalonate semialdehyde + L-Glutamate (R04188, EC 2.6.1.22). Catalysed by 4-aminobutyrate aminotransferase / (S)-3-amino-2-methylpropionate transaminase / 5-aminovalerate transaminase: gabT (OJ965_09510).

This pathway is Valine, leucine and isoleucine degradation - Pantoea anthophila.
KEGG pathway pano00280
Class: Metabolism > Amino acid metabolism
